Protein homeostasis > ubiquitin-proteasome system > N-degron pathways > Ac/N-degron pathway > Doa10 E3 ubiquitin ligase complex > E2 ubiquitin-conjugating component Ubc33/34
Triticum dicoccoides, MapMan bin assignment (PLAZA 5.0)

Identifier: 19.2.1.1.1.3
Parent bin: Protein homeostasis > ubiquitin-proteasome system > N-degron pathways > Ac/N-degron pathway > Doa10 E3 ubiquitin ligase complex

Genes assigned to this bin (2):
- LOC119328559 (ubiquitin-conjugating enzyme E2 34-like)
- LOC119335651 (ubiquitin-conjugating enzyme E2 34-like)
